# Ubiquinone and other terpenoid-quinone biosynthesis - Malassezia vespertilionis
KEGG pathway mves00130
Organism: Malassezia vespertilionis (Eukaryotes > Fungi > Basidiomycetes > Malasseziomycetes)
The steps and any description are KEGG's general ones. This genome's genes are matched to them by orthology.
Only part of this genome's gene assignments is listed here.
Class: Metabolism > Metabolism of cofactors and vitamins

Ubiquinone (UQ), also called coenzyme Q, and plastoquinone (PQ) are electron carriers in oxidative phosphorylation and photosynthesis, respectively. The quinoid nucleus of ubiquinone is derived from the shikimate pathway; 4-hydroxybenzoate is directly formed from chorismate in bacteria, while it can be formed from either chorismate or tyrosine in yeast. The following biosynthesis of terpenoid moiety involves reactions of prenylation, decarboxylation, and three hydroxylations alternating with three methylations. The order of these reactions are somewhat different between bacteria and yeast. Phylloquinone (vitamin K1), menaquinone (vitamin K2), and tocopherol (vitamin E) are fat-soluble vitamins. Phylloquinone is a compound present in all photosynthetic plants serving as a cofactor for photosystem I-mediated electron transport. Menaquinone is an obligatory component of the electron-transfer pathway in bacteria.

Ubiquinone biosynthesis, eukaryotes, 4-hydroxybenzoate + polyprenyl-PP => ubiquinone (module M00128, complete in this genome)
Step 1: 4-Hydroxybenzoate + all-trans-Polyprenyl diphosphate => 4-Hydroxy-3-polyprenylbenzoate. all-trans-Polyprenyl diphosphate + 4-Hydroxybenzoate <=> 4-Hydroxy-3-polyprenylbenzoate + Diphosphate (R05000, EC 2.5.1.39). Catalysed by 4-hydroxybenzoate polyprenyltransferase: COQ2 (80903394).
Step 2: 4-Hydroxy-3-polyprenylbenzoate => 3,4-Dihydroxy-5-polyprenylbenzoate. Reaction R08770.
Step 3: 3,4-Dihydroxy-5-polyprenylbenzoate => 3-Methoxy-4-hydroxy-5-polyprenylbenzoate. 3,4-Dihydroxy-5-polyprenylbenzoate + S-Adenosyl-L-methionine <=> 3-Methoxy-4-hydroxy-5-polyprenylbenzoate + S-Adenosyl-L-homocysteine (R08771, EC 2.1.1.114). Catalysed by polyprenyldihydroxybenzoate methyltransferase / 3-demethylubiquinol 3-O-methyltransferase: MVES1_003586 (80903097).
Step 4: 3-Methoxy-4-hydroxy-5-polyprenylbenzoate => 2-Polyprenyl-6-methoxyphenol. 3-Methoxy-4-hydroxy-5-polyprenylbenzoate <=> 2-Polyprenyl-6-methoxyphenol + CO2 (R08772, EC 4.1.1.130). Catalysed by 4-hydroxy-3-methoxy-5-polyprenylbenzoate decarboxylase: COQ4 (80899858).
Step 5: 2-Polyprenyl-6-methoxyphenol => 2-Methoxy-6-all-trans-polyprenyl-1,4-benzoquinol. Reaction R13426.
Step 6: 2-Methoxy-6-all-trans-polyprenyl-1,4-benzoquinol => 5-Methoxy-2-methyl-3-(all-trans-polyprenyl)benzene-1,4-diol. Reaction R09737.
Step 7: 5-Methoxy-2-methyl-3-(all-trans-polyprenyl)benzene-1,4-diol <=> 2-Polyprenyl-3-methyl-6-methoxy-1,4-benzoquinone. Reaction R13456.
Step 8: 2-Polyprenyl-3-methyl-6-methoxy-1,4-benzoquinone => 2-Polyprenyl-3-methyl-5-hydroxy-6-methoxy-1,4-benzoquinone. 2-Polyprenyl-3-methyl-6-methoxy-1,4-benzoquinone + NADH + Oxygen <=> 2-Polyprenyl-3-methyl-5-hydroxy-6-methoxy-1,4-benzoquinone + NAD+ + H2O (R13408, EC 1.14.13.253). Catalysed by 3-demethoxyubiquinone 3-hydroxylase (NADH): COQ6_2 (80901513).
Step 9: 2-Polyprenyl-3-methyl-5-hydroxy-6-methoxy-1,4-benzoquinone <=> Ubiquinone. 2-Polyprenyl-3-methyl-5-hydroxy-6-methoxy-1,4-benzoquinone + S-Adenosyl-L-methionine <=> Ubiquinone + S-Adenosyl-L-homocysteine (R08781, EC 2.1.1.64). Catalysed by polyprenyldihydroxybenzoate methyltransferase / 3-demethylubiquinol 3-O-methyltransferase: MVES1_003586.

Further reactions
- 2-Hexaprenyl-3-methyl-5-hydroxy-6-methoxy-1,4-benzoquinone => Ubiquinone. 2-Hexaprenyl-3-methyl-5-hydroxy-6-methoxy-1,4-benzoquinone + S-Adenosyl-L-methionine <=> Ubiquinone-6 + S-Adenosyl-L-homocysteine (R02175, EC 2.1.1.64). Catalysed by polyprenyldihydroxybenzoate methyltransferase / 3-demethylubiquinol 3-O-methyltransferase: MVES1_003586.
- S-Adenosyl-L-methionine + 3-Demethylubiquinone-9 <=> S-Adenosyl-L-homocysteine + Ubiquinone-9 (R07235, EC 2.1.1.64). Catalysed by polyprenyldihydroxybenzoate methyltransferase / 3-demethylubiquinol 3-O-methyltransferase: MVES1_003586.

Modules complete in this genome
- Ubiquinone biosynthesis, eukaryotes, 4-hydroxybenzoate + polyprenyl-PP => ubiquinone (M00128)
